One subsystem of phaeogem Pylaiella littoralis, a genome-scale metabolic model of Pylaiella littoralis: 3 reactions and 28 genes.

- ATP + UMP → ADP + UDP in the cytosol. ATP:nucleoside-phosphate phosphotransferase, encoded by (P_littoralis_Contig200_34_1) or (P_littoralis_Contig346_36_3) or (P_littoralis_Contig194_61_1) or (P_littoralis_Contig493_47_1) or (P_littoralis_Contig187_42_2) or (P_littoralis_Contig194_57_1) or (P_littoralis_Contig58_142_2) or (P_littoralis_Contig194_61_1 and P_littoralis_Contig187_42_2).
- ATP + UDP → ADP + UTP in the cytosol. nucleoside diphosphate kinase, encoded by (P_littoralis_Contig700_7_1) or (P_littoralis_Contig637_23_3) or (P_littoralis_Contig22_224_2) or (P_littoralis_Contig292_59_1) or (P_littoralis_Contig460_24_1) or (P_littoralis_Contig35_28_2) or (P_littoralis_Contig34_36_1) or (P_littoralis_Contig491_68_1) or (P_littoralis_Contig153_28_1) or (P_littoralis_Contig187_42_2) or (P_littoralis_Contig194_61_1) or (P_littoralis_Contig134_56_2) or (P_littoralis_Contig58_142_2 and P_littoralis_Contig58_143_1) or (P_littoralis_Contig200_34_1) or (P_littoralis_Contig194_57_1) or (P_littoralis_Contig58_142_2) or (P_littoralis_Contig166_88_1) or (P_littoralis_Contig58_143_1) or (P_littoralis_Contig164_28_3) or (P_littoralis_Contig658_11_1) or (P_littoralis_Contig93_83_1) or (P_littoralis_Contig321_30_1) or (P_littoralis_Contig35_28_2 and P_littoralis_Contig292_59_1) or (P_littoralis_Contig773_12_1).
- ATP + UTP + L-glutamine + H2O → 2 H+ + ADP + phosphate + CTP + L-glutamate in the cytosol. UTP:ammonia ligase(ADP-forming), encoded by (P_littoralis_Contig924_13_1) or (P_littoralis_Contig615_21_2) or (P_littoralis_Contig712_21_7) or (P_littoralis_Contig2_226_2).

Genes: P_littoralis_Contig924_13_1, P_littoralis_Contig615_21_2, P_littoralis_Contig712_21_7, P_littoralis_Contig2_226_2, P_littoralis_Contig200_34_1, P_littoralis_Contig346_36_3, P_littoralis_Contig194_61_1, P_littoralis_Contig493_47_1, P_littoralis_Contig187_42_2, P_littoralis_Contig194_57_1, P_littoralis_Contig58_142_2, P_littoralis_Contig700_7_1, P_littoralis_Contig637_23_3, P_littoralis_Contig22_224_2, P_littoralis_Contig292_59_1, P_littoralis_Contig460_24_1, P_littoralis_Contig35_28_2, P_littoralis_Contig34_36_1, P_littoralis_Contig491_68_1, P_littoralis_Contig153_28_1, P_littoralis_Contig134_56_2, P_littoralis_Contig58_143_1, P_littoralis_Contig166_88_1, P_littoralis_Contig164_28_3, P_littoralis_Contig658_11_1, P_littoralis_Contig93_83_1, P_littoralis_Contig321_30_1, P_littoralis_Contig773_12_1

Subsystem: UTP and CTP de novo biosynthesis